CDP-diacylglycerol biosynthesis in Saprolegnia parasitica CBS 223.65

Class: Phospholipid metabolism. Proteins placed by automatic annotation (unreviewed entries).

Sub-pathway: CDP-diacylglycerol from sn-glycerol 3-phosphate
Step 3 of 3: phosphatidate cytidylyltransferase (EC 2.7.7.41). Genes: SPRG_15879 (A0A067BPY1), SPRG_14247 (A0A067BSE1), SPRG_12881 (A0A067BXS4), SPRG_07150 (A0A067CBK3), SPRG_06553 (A0A067CD98), SPRG_19025 (A0A067D6A4)
  a 1,2-diacyl-sn-glycero-3-phosphate + CTP + H(+) = a CDP-1,2-diacyl-sn-glycerol + diphosphate [RHEA:16229]

Not placed at a step:
Other members. Genes: SPRG_22174 (A0A067CQK7)
